Organism: Capsicum annuum
Source: MapMan bin assignment (PLAZA 5.0)

Component LUX (2):
CAN.G141.6 CAN.G394.73

Component ELF3 (3):
CAN.G635.31 CAN.G309.59 CAN.G208.72

Component ELF4 (6):
CAN.G1368.5, CAN.G1368.6, CAN.G1671.8, CAN.G322.124, CAN.G394.128, CAN.G545.5

MapMan bin: Multi-process regulation > circadian clock system > evening element regulation > Evening Complex (EC)
Identifier: 27.1.6.3
Parent bin: Multi-process regulation > circadian clock system > evening element regulation
Child terms with annotated genes: Multi-process regulation > circadian clock system > evening element regulation > Evening Complex (EC) > component LUX (2); Multi-process regulation > circadian clock system > evening element regulation > Evening Complex (EC) > component ELF3 (3); Multi-process regulation > circadian clock system > evening element regulation > Evening Complex (EC) > component ELF4 (6)
